Organism: Zosterops hypoxanthus. Proteins placed by automatic annotation (unreviewed entries).

Sub-pathway: dimethylallyl diphosphate from isopentenyl diphosphate
Step 1 of 1: isopentenyl-diphosphate Delta-isomerase (EC 5.3.3.2). Genes: Idi1 (ZOSHYP_R06250, A0A7L2L2G2)
  isopentenyl diphosphate = dimethylallyl diphosphate [RHEA:23284]

Pathway: dimethylallyl diphosphate biosynthesis (isoprenoid biosynthesis) in Zosterops hypoxanthus.
